Apelin signaling pathway - Agelaius tricolor (tricolored blackbird)
KEGG pathway atrc04371
Organism: Agelaius tricolor (tricolored blackbird) (Eukaryotes > Animals > Birds > Passeriformes)
Derived from the reference map by orthology, which does not show that the pathway is active here.
Only part of this genome's gene assignments is listed here.
Class: Environmental Information Processing > Signal transduction

Apelin is an endogenous peptide capable of binding the apelin receptor (APJ), which was originally described as an orphan G-protein-coupled receptor. Apelin and APJ are widely expressed in various tissues and organ systems. They are implicated in different key physiological processes such as angiogenesis, cardiovascular functions, cell proliferation and energy metabolism regulation. On the other hand, this ligand receptor couple is also involved in several pathologies including diabetes, obesity, cardiovascular disease and cancer.

## Interactions and regulation (reference wiring, genes placed by orthology)
- JAG1 induces expression of CCND1.
- APLN activates APLNR.
- APLN represses expression of TGFBR1 and 139585974 [SERPINE1].
- APLNR binds GNAI1 group (GNAI1, GNAI2, GNAI3, GNB1, GNB5, GNG4, GNG5, GNG7, GNG10, GNG12, GNG13, GNGT2, 139590981 [GNG11]), GNB1 group (GNB1, GNB5, GNG4, GNG5, GNG7, GNG10, GNG12, GNG13, GNGT2, 139590981 [GNG11]) and GNA13 group (GNA13, GNB1, GNB5, GNG4, GNG5, GNG7, GNG10, GNG12, GNG13, GNGT2, 139590981 [GNG11]).
- APLNR indirectly induces expression of PIK3C3/PIK3R4.
- GNAI1 group activates PIK3CG/PIK3R5/PIK3R6 and PRKCE.
- GNAI1 group inhibits ADCY1 group (ADCY1, ADCY2, ADCY3, ADCY5, ADCY6, ADCY7, ADCY8, ADCY9).
- PRKCE activates HRAS group (HRAS, KRAS, NRAS, RRAS2, MRAS), SLC9A1 and MYLK group (MYLK, MYLK2, 139596240 [MYLK], 139601671 [MYLK]).
- MYLK group activates MYL2/MYL3/MYL4 by phosphorylation.
- HRAS group activates RAF1.
- RAF1 activates MAP2K1/MAP2K2 by phosphorylation.
- MAP2K1/MAP2K2 activates MAPK1 by phosphorylation.
- MAPK1 activates RPS6KB2/RPS6KB1 by phosphorylation.
- MAPK1 activates SLC9A1.
- RPS6KB2/RPS6KB1 activates RPS6.
- ADCY1 group activates 3',5'-Cyclic AMP.
- 3',5'-Cyclic AMP activates PRKACB.
- PIK3CG/PIK3R5/PIK3R6 acts indirectly on AKT2/AKT1/AKT3 (phosphorylation).
- AKT2/AKT1/AKT3 activates NOS1/NOS2/NOS3, MAPK1 and PDE3B by phosphorylation.
- AKT2/AKT1/AKT3 indirectly activates MTOR.
- NOS1/NOS2/NOS3 activates Nitric oxide.
- MTOR activates RPS6KB2/RPS6KB1 by phosphorylation.
- MAPK1 activates RPS6KB2/RPS6KB1.
- MAPK1 induces expression of EGR1 and JAG1.
- EGR1 induces expression of SPP1.
- PDE3B inhibits 3',5'-Cyclic AMP.
- GNB1 group activates PRKAA1 group (PRKAA1, PRKAA2, PRKAB2, PRKAB1, PRKAG2, PRKAG3, PRKAG1, 139598919 [PRKAA]), HRAS group and PLCB2 group (PLCB2, PLCB4, PLCB1, 139586835 [PLCB]).
- PLCB2 group activates D-myo-Inositol 1,4,5-trisphosphate and Diacylglycerol.
- Diacylglycerol activates PRKCE.
- D-myo-Inositol 1,4,5-trisphosphate activates ITPR1/ITPR2/ITPR3 and RYR2/RYR3/139585803 [RYR1].
- RYR2/RYR3/139585803 [RYR1] activates Calcium cation.
- Calcium cation activates CALM1 group (CALM1, CALM2, CALML4, 139588601 [CALM]).
- CALM1 group activates MYLK group and NOS1/NOS2/NOS3.
- PRKAA1 group induces expression of PEX11A/139597079 [PLIN1].
- PRKAA1 group indirectly induces expression of PPARGC1A and KLF2.
- PRKAA1 group indirectly represses expression of SPHK1.
- PPARGC1A induces expression of NRF1 and TFAM.
- KLF2 induces expression of NOS1/NOS2/NOS3.
- SPHK1 activates Sphingosine 1-phosphate.
- PIK3C3/PIK3R4 binds BECN1.
- BECN1 activates MAP1LC3C/MAP1LC3B/MAP1LC3A.
- GNA13 group indirectly activates CAMK4/139602148 [CAMK4].
- CAMK4/139602148 [CAMK4] inhibits HDAC4/HDAC5 by phosphorylation.
- HDAC4/HDAC5 represses expression of MEF2A/MEF2B/MEF2C.
- MEF2A/MEF2B/MEF2C induces expression of KLF2.
- TGFBR1 activates SMAD2/SMAD3/139598994 [SMAD2].
- 139585974 [SERPINE1] inhibits PLAT.
- PLAT inhibits Fibrin.
- SMAD2/SMAD3/139598994 [SMAD2] induces expression of SPHK1, ACTA2 and CCN2/139602989 [CTGF].
- SMAD2/SMAD3/139598994 [SMAD2] represses expression of 139596156 [CDH1].
- AGTR1 activates 139585974 [SERPINE1].

## Genes
- MYLK (139593857): myosin light chain kinase, smooth muscle isoform X1 [K00907; EC 2.7.11.18]
- 139596240: myosin-light-chain kinase [K00907; EC 2.7.11.18]
- MYLK2 (139599449): myosin light chain kinase 2, skeletal/cardiac muscle [K00907; EC 2.7.11.18]
- 139601671: myosin-light-chain kinase [K00907; EC 2.7.11.18]
- PIK3C3 (139589374): phosphatidylinositol 3-kinase [K00914; EC 2.7.1.137]
- PLAT (139603810): tissue plasminogen activator [K01343; EC 3.4.21.68]
- 139588601: calmodulin [K02183]
- CALM1 (139589842): calmodulin [K02183]
- CALM2 (139590363): calmodulin [K02183]
- CALML4 (139596696): calmodulin [K02183]
- HRAS (139590262): GTPase HRas [K02833]
- RPS6 (139589005): small subunit ribosomal protein S6e [K02991]
- 139585974: plasminogen activator inhibitor 1 [K03982]
- AGTR1 (139594950): angiotensin II receptor type 1 [K04166]
- APLNR (139590716): apelin receptor [K04174]
- PRKACB (139594385): protein kinase A [K04345; EC 2.7.11.11]
- GNG12 (139594600): guanine nucleotide-binding protein G(I)/G(S)/G(O) subunit gamma-12 [K04347]
- RAF1 (139596063): RAF proto-oncogene serine/threonine-protein kinase isoform X1 [K04366; EC 2.7.11.1]
- MAP2K1 (139596713): dual specificity mitogen-activated protein kinase kinase 1 [K04368; EC 2.7.12.2]
- MAP2K2 (139602388): dual specificity mitogen-activated protein kinase kinase 2 [K04369; EC 2.7.12.2]
- MAPK1 (139598700): mitogen-activated protein kinase 1 [K04371; EC 2.7.11.24]
- MEF2C (139600480): MADS-box transcription enhancer factor 2C [K04454]
- AKT2 (139585797): RAC-beta serine/threonine-protein kinase [K04456; EC 2.7.11.1]
- AKT1 (139589718): RAC-alpha serine/threonine-protein kinase isoform X1 [K04456; EC 2.7.11.1]
- AKT3 (139590967): RAC-gamma serine/threonine-protein kinase [K04456; EC 2.7.11.1]
- SMAD2 (139589398): mothers against decapentaplegic homolog 2 [K04500]
- 139598994: mothers against decapentaplegic homolog 2 [K04500]
- CCND1 (139590614): G1/S-specific cyclin-D1 isoform X1 [K04503]
- GNB1 (139600584): guanine nucleotide-binding protein G(I)/G(S)/G(T) subunit beta-1 [K04536]
- GNB5 (139596883): guanine nucleotide-binding protein subunit beta-5 [K04539]
- GNG4 (139592415): guanine nucleotide-binding protein G(I)/G(S)/G(O) subunit gamma-4 [K04541]
- GNG5 (139594380): guanine nucleotide-binding protein G(I)/G(S)/G(O) subunit gamma-5 [K04542]
- GNG7 (139602348): guanine nucleotide-binding protein G(I)/G(S)/G(O) subunit gamma-7 [K04543]
- GNG10 (139588802): guanine nucleotide-binding protein G(I)/G(S)/G(O) subunit gamma-10 [K04545]
- 139590981: guanine nucleotide-binding protein G(I)/G(S)/G(O) subunit gamma-11 [K04546]
- GNG13 (139598454): guanine nucleotide-binding protein G(I)/G(S)/G(O) subunit gamma-13 [K04547]
- GNGT2 (139601763): guanine nucleotide-binding protein G(I)/G(S)/G(O) subunit gamma-T2 [K04549]
- GNAI1 (139588521): guanine nucleotide-binding protein G(i) subunit alpha [K04630]
- GNAI2 (139595949): guanine nucleotide-binding protein G(i) subunit alpha [K04630]
- GNAI3 (139601341): guanine nucleotide-binding protein G(i) subunit alpha [K04630]
- GNA13 (139601912): guanine nucleotide-binding protein subunit alpha-13 [K04639]
- TGFBR1 (139601401): TGF-beta receptor type-1 [K04674; EC 2.7.11.30]
- RPS6KB2 (139590542): ribosomal protein S6 kinase beta [K04688; EC 2.7.11.1]
- RPS6KB1 (139600172): ribosomal protein S6 kinase beta [K04688; EC 2.7.11.1]
- SPHK1 (139602646): sphingosine kinase [K04718; EC 2.7.1.91]
- ITPR1 (139595734): inositol 1,4,5-trisphosphate-gated calcium channel ITPR1 isoform X1 [K04958]
- ITPR2 (139587879): inositol 1,4,5-trisphosphate-gated calcium channel ITPR2 isoform X1 [K04959]
- ITPR3 (139601123): inositol 1,4,5-trisphosphate-gated calcium channel ITPR3 isoform X1 [K04960]
- 139585803: ryanodine receptor 1 [K04961]
- RYR2 (139592526): (RefSeq) ryanodine receptor 2 isoform X1 [K04962]
- RYR3 (139590029): ryanodine receptor 3 [K04963]
- APLN (139597462): apelin [K05225]
- 139596156: cadherin 1, type 1, E-cadherin [K05689]
- SLC9A1 (139602836): sodium/hydrogen exchanger 1 [K05742]
- SLC8A2 (139585837): solute carrier family 8 (sodium/calcium exchanger) [K05849]
- SLC8A1 (139588539): solute carrier family 8 (sodium/calcium exchanger) [K05849]
- SLC8A3 (139590077): solute carrier family 8 (sodium/calcium exchanger) [K05849]
- 139586835: phosphatidylinositol phospholipase C, beta [K05858; EC 3.1.4.11]
- PLCB2 (139590445): 1-phosphatidylinositol 4,5-bisphosphate phosphodiesterase beta-2 [K05858; EC 3.1.4.11]
- PLCB4 (139595474): 1-phosphatidylinositol 4,5-bisphosphate phosphodiesterase beta-4 isoform X1 [K05858; EC 3.1.4.11]
- PLCB1 (139595919): 1-phosphatidylinositol 4,5-bisphosphate phosphodiesterase beta-1 isoform X1 [K05858; EC 3.1.4.11]
- CAMK4 (139600457): calcium/calmodulin-dependent protein kinase IV [K05869; EC 2.7.11.17]
- 139602148: calcium/calmodulin-dependent protein kinase IV [K05869; EC 2.7.11.17]
- JAG1 (139594279): jagged-1 [K06052]
- SPP1 (139592065): secreted phosphoprotein 1 [K06250]
- CCN2 (139594397): connective tissue growth factor (insulin-like growth factor-binding protein 8) [K06827]
- 139602989: connective tissue growth factor (insulin-like growth factor-binding protein 8) [K06827]
- PRKAA1 (139589249): 5'-AMP-activated protein kinase, catalytic alpha subunit [K07198; EC 2.7.11.31]
- PRKAA2 (139594550): 5'-AMP-activated protein kinase, catalytic alpha subunit [K07198; EC 2.7.11.31]
- 139598919: 5'-AMP-activated protein kinase, catalytic alpha subunit [K07198; EC 2.7.11.31]
- PRKAB2 (139594110): 5'-AMP-activated protein kinase, regulatory beta subunit [K07199]
- PRKAB1 (139598741): 5'-AMP-activated protein kinase, regulatory beta subunit [K07199]
- PRKAG2 (139590801): 5'-AMP-activated protein kinase, regulatory gamma subunit [K07200]
- PRKAG3 (139593785): 5'-AMP-activated protein kinase, regulatory gamma subunit [K07200]
- PRKAG1 (139604825): 5'-AMP-activated protein kinase, regulatory gamma subunit [K07200]
- PPARGC1A (139592551): alpha peroxisome proliferator-activated receptor gamma coactivator 1-alpha [K07202]
- MTOR (139600534): serine/threonine-protein kinase mTOR [K07203; EC 2.7.11.1]
- KRAS (139587874): GTPase KRas [K07827]
- NRAS (139601338): GTPase NRas [K07828]
- RRAS2 (139590359): ras-related protein R-Ras2 [K07830]
- MRAS (139593831): ras-related protein M-Ras [K07831]
- ADCY1 (139591315): adenylate cyclase 1 [K08041; EC 4.6.1.1]
- ADCY2 (139603710): adenylate cyclase 2 [K08042; EC 4.6.1.1]
- ADCY3 (139586705): adenylate cyclase 3 [K08043; EC 4.6.1.1]
- ADCY5 (139593854): adenylate cyclase 5 [K08045; EC 4.6.1.1]
- ADCY6 (139604791): adenylate cyclase 6 [K08046; EC 4.6.1.1]
- ADCY7 (139596263): adenylate cyclase 7 [K08047; EC 4.6.1.1]
- ADCY8 (139587460): adenylate cyclase 8 [K08048; EC 4.6.1.1]
- ADCY9 (139598263): adenylate cyclase 9 [K08049; EC 4.6.1.1]
- PIK3R4 (139591178): phosphoinositide-3-kinase, regulatory subunit 4 [K08333; EC 2.7.11.1]
- BECN1 (139601806): beclin [K08334]
- PEX11A (139596799): perilipin-1 [K08768]
- 139597079: perilipin-1 [K08768]
- EGR1 (139597896): early growth response protein 1 [K09203]
- MEF2A (139596749): MADS-box transcription enhancer factor 2A [K09260]
- MEF2B (139602181): MADS-box transcription enhancer factor 2B [K09261]
- MYL2 (139598467): LOW QUALITY PROTEIN: myosin regulatory light chain 2, ventricular/cardiac muscle isoform [K10351]
- MAP1LC3C (139590148): microtubule-associated proteins 1A/1B light chain 3C [K10435]
- MAP1LC3B (139596482): microtubule-associated proteins 1A/1B light chain 3B [K10435]
- MAP1LC3A (139604287): microtubule-associated proteins 1A/1B light chain 3A [K10435]
- HDAC4 (139585379): histone deacetylase 4/5 [K11406; EC 3.5.1.98]
- HDAC5 (139601715): histone deacetylase 4/5 [K11406; EC 3.5.1.98]
- TFAM (139595444): transcription factor A, mitochondrial [K11830]
- NRF1 (139588627): nuclear respiratory factor 1 [K11831]
- ACTA2 (139595604): actin, aortic smooth muscle [K12313]
- MYL3 (139605003): myosin light chain 3 [K12749]
- MYL4 (139601826): myosin light chain 4 [K12750]
- NOS1 (139598837): nitric-oxide synthase, brain [K13240; EC 1.14.13.39]
- NOS2 (139600192): nitric-oxide synthase, inducible [K13241; EC 1.14.13.39]
- NOS3 (139605034): nitric-oxide synthase, endothelial [K13242; EC 1.14.13.39]
- PDE3B (139590355): cGMP-inhibited 3',5'-cyclic phosphodiesterase B [K13296; EC 3.1.4.17]
- KLF2 (139602241): krueppel-like factor 2 [K17845]
- PRKCE (139590275): novel protein kinase C epsilon type [K18050; EC 2.7.11.13]
- PIK3CG (139588487): phosphatidylinositol-4,5-bisphosphate 3-kinase catalytic subunit gamma [K21289; EC 2.7.1.153]
- PIK3R5 (139602759): phosphoinositide-3-kinase regulatory subunit 5/6 [K21290]
- PIK3R6 (139602760): phosphoinositide-3-kinase regulatory subunit 5/6 [K21290]
- SMAD3 (139596704): mothers against decapentaplegic homolog 3 [K23605]
